Chromatin organisation > chromatin structure > DNA bending
Avicennia marina, MapMan bin assignment (PLAZA 5.0)

Identifier: 12.1.3
Parent bin: Chromatin organisation > chromatin structure
Child terms with annotated genes: Chromatin organisation > chromatin structure > DNA bending > architectural protein (HMG-B) (14)

Chromatin organisation > chromatin structure > DNA bending > architectural protein (HMG-B) (14):
- MSTRG.5580
- MSTRG.1139
- MSTRG.22094
- MSTRG.13044
- MSTRG.19015
- MSTRG.7474
- MSTRG.13668
- MSTRG.25659
- MSTRG.15599
- MSTRG.24502
- MSTRG.2077
- MSTRG.3629
- MSTRG.984
- MSTRG.14524
